Riboflavin metabolism - Oxyura jamaicensis (ruddy duck)
KEGG pathway oja00740
Organism: Oxyura jamaicensis (ruddy duck) (Eukaryotes > Animals > Birds > Anseriformes)
Projected from a reference pathway through KEGG orthologs, so not all of it need apply to this organism.
Only part of this genome's gene assignments is listed here.
Class: Metabolism > Metabolism of cofactors and vitamins

[Reactions]
- FMN => FAD. ATP + FMN <=> Diphosphate + FAD (R00161, EC 2.7.7.2). Catalysed by FAD synthetase: FLAD1 (118158314).
- FAD => FMN. FAD + H2O <=> AMP + FMN (R00160, EC 3.6.1.9). Catalysed by ectonucleotide pyrophosphatase/phosphodiesterase family member 1/3: ENPP1 (118164381), ENPP3 (118164839).
